Organism: Selaginella moellendorffii
Source: MapMan bin assignment (PLAZA 5.0)

Methyltransferase component Nop1/fibrillarin (1):
SMO116G0099

Scaffold component Nop56 (1):
SMO353G0194

Scaffold component Nop58 (1):
SMO116G0298

Component Snu13 (1):
SMO327G0021

MapMan bin: Protein biosynthesis > ribosome biogenesis > rRNA biosynthesis > post-transcriptional rRNA modification > methylation > C/D small nucleolar ribonucleoprotein (snoRNP) rRNA methylation complex
Identifier: 17.1.1.2.1.5
Parent bin: Protein biosynthesis > ribosome biogenesis > rRNA biosynthesis > post-transcriptional rRNA modification > methylation
Child terms with annotated genes: Protein biosynthesis > ribosome biogenesis > rRNA biosynthesis > post-transcriptional rRNA modification > methylation > C/D small nucleolar ribonucleoprotein (snoRNP) rRNA methylation complex > methyltransferase component Nop1/fibrillarin (1); Protein biosynthesis > ribosome biogenesis > rRNA biosynthesis > post-transcriptional rRNA modification > methylation > C/D small nucleolar ribonucleoprotein (snoRNP) rRNA methylation complex > snoRNP scaffold component Nop56 (1); Protein biosynthesis > ribosome biogenesis > rRNA biosynthesis > post-transcriptional rRNA modification > methylation > C/D small nucleolar ribonucleoprotein (snoRNP) rRNA methylation complex > snoRNP scaffold component Nop58 (1); Protein biosynthesis > ribosome biogenesis > rRNA biosynthesis > post-transcriptional rRNA modification > methylation > C/D small nucleolar ribonucleoprotein (snoRNP) rRNA methylation complex > component Snu13 (1)
